A KEGG organism pathway
Organism: Flavobacterium indicum (Prokaryotes > Bacteria > Bacteroidota > Flavobacterium)
Derived from the reference map by orthology, which does not show that the pathway is active here.

[Reaction sequence 1]
1) Chorismate => Anthranilate. Chorismate + Ammonia <=> Anthranilate + Pyruvate + H2O (R00985, EC 4.1.3.27). Catalysed by anthranilate synthase component I: trpE (KQS_07285); anthranilate synthase component II: pabA (KQS_07280). Alternatively: Chorismate + L-Glutamine <=> Anthranilate + Pyruvate + L-Glutamate (R00986, EC 4.1.3.27). Catalysed by anthranilate synthase component I: trpE; anthranilate synthase component II: pabA.
2) Anthranilate <=> N-(5-Phospho-D-ribosyl)anthranilate. N-(5-Phospho-D-ribosyl)anthranilate + Diphosphate <=> Anthranilate + 5-Phospho-alpha-D-ribose 1-diphosphate (R01073, EC 2.4.2.18). Catalysed by anthranilate phosphoribosyltransferase: trpD (KQS_07275).
3) N-(5-Phospho-D-ribosyl)anthranilate <=> 1-(2-Carboxyphenylamino)-1-deoxy-D-ribulose 5-phosphate (R03509, EC 5.3.1.24). Catalysed by phosphoribosylanthranilate isomerase: trpF (KQS_07265).
4) 1-(2-Carboxyphenylamino)-1-deoxy-D-ribulose 5-phosphate <=> Indoleglycerol phosphate. 1-(2-Carboxyphenylamino)-1-deoxy-D-ribulose 5-phosphate <=> Indoleglycerol phosphate + CO2 + H2O (R03508, EC 4.1.1.48). Catalysed by indole-3-glycerol phosphate synthase: trpC (KQS_07270).
5) Indoleglycerol phosphate <=> L-Tryptophan. L-Serine + Indoleglycerol phosphate <=> L-Tryptophan + D-Glyceraldehyde 3-phosphate + H2O (R02722, EC 4.2.1.20). Catalysed by tryptophan synthase alpha chain: trpA (KQS_07255); tryptophan synthase beta chain: trpB (KQS_07260).

[Reaction sequence 2 (genes listed for only part of it)]
1) Phosphoenolpyruvate + D-Erythrose 4-phosphate => 2-Dehydro-3-deoxy-D-arabino-heptonate 7-phosphate. Reaction R01826. No gene is listed for this step.
2) 2-Dehydro-3-deoxy-D-arabino-heptonate 7-phosphate => 3-Dehydroquinate. 2-Dehydro-3-deoxy-D-arabino-heptonate 7-phosphate <=> 3-Dehydroquinate + Orthophosphate (R03083, EC 4.2.3.4). Catalysed by 3-dehydroquinate synthase: aroB (KQS_06780).
3) 3-Dehydroquinate <=> 3-Dehydroshikimate. 3-Dehydroquinate <=> 3-Dehydroshikimate + H2O (R03084, EC 4.2.1.10). Catalysed by 3-dehydroquinate dehydratase II: aroQ (KQS_10880).
4) 3-Dehydroshikimate <=> Shikimate. Reaction R02413. No gene is listed for this step.
5) Shikimate => Shikimate 3-phosphate. ATP + Shikimate <=> ADP + Shikimate 3-phosphate (R02412, EC 2.7.1.71). Catalysed by shikimate kinase: aroK (KQS_04675).
6) Shikimate 3-phosphate <=> 5-O-(1-Carboxyvinyl)-3-phosphoshikimate. Phosphoenolpyruvate + Shikimate 3-phosphate <=> Orthophosphate + 5-O-(1-Carboxyvinyl)-3-phosphoshikimate (R03460, EC 2.5.1.19). Catalysed by 3-phosphoshikimate 1-carboxyvinyltransferase: aroA (KQS_02570).
7) 5-O-(1-Carboxyvinyl)-3-phosphoshikimate => Chorismate. 5-O-(1-Carboxyvinyl)-3-phosphoshikimate <=> Chorismate + Orthophosphate (R01714, EC 4.2.3.5). Catalysed by chorismate synthase: aroC (KQS_07090).

[Reaction sequence 3]
1) Chorismate <=> Prephenate (R01715, EC 5.4.99.5). Catalysed by chorismate mutase: KQS_02530.
2) Prephenate => Phenylpyruvate. Prephenate <=> Phenylpyruvate + H2O + CO2 (R01373, EC 4.2.1.51). Catalysed by prephenate dehydratase: pheA (KQS_02525).
3) Phenylpyruvate <=> L-Phenylalanine. L-Phenylalanine + 2-Oxoglutarate <=> Phenylpyruvate + L-Glutamate (R00694, EC 2.6.1.1, 2.6.1.9). Catalysed by aspartate aminotransferase: aspC2 (KQS_08725), aspC1 (KQS_11880); histidinol-phosphate aminotransferase: hisC (KQS_06980).

[Further reactions]
3-(4-Hydroxyphenyl)pyruvate <=> L-Tyrosine. L-Tyrosine + 2-Oxoglutarate <=> 3-(4-Hydroxyphenyl)pyruvate + L-Glutamate (R00734, EC 2.6.1.1, 2.6.1.9). Catalysed by aspartate aminotransferase: aspC2, aspC1; histidinol-phosphate aminotransferase: hisC.
L-Arogenate => L-Phenylalanine. L-Arogenate <=> L-Phenylalanine + H2O + CO2 (R00691, EC 4.2.1.51). Catalysed by prephenate dehydratase: pheA.
Indoleglycerol phosphate <=> Indole. Indoleglycerol phosphate <=> Indole + D-Glyceraldehyde 3-phosphate (R02340, EC 4.2.1.20). Catalysed by tryptophan synthase alpha chain: trpA; tryptophan synthase beta chain: trpB.
Indole => L-Tryptophan. L-Serine + Indole <=> L-Tryptophan + H2O (R00674, EC 4.2.1.20). Catalysed by tryptophan synthase alpha chain: trpA; tryptophan synthase beta chain: trpB.
L-Phenylalanine => L-Tyrosine. Tetrahydrobiopterin + L-Phenylalanine + Oxygen <=> Dihydrobiopterin + L-Tyrosine + H2O (R01795, EC 1.14.16.1). Catalysed by phenylalanine-4-hydroxylase: phhA (KQS_10995).

The pathway described above: Phenylalanine, tyrosine and tryptophan biosynthesis - Flavobacterium indicum
KEGG pathway fin00400
Class: Metabolism > Amino acid metabolism

[Modules complete in this genome]
Tryptophan biosynthesis, chorismate => tryptophan (M00023)
